Organism: Danio rerio

Receptors in cell-cell communication lists:
1. pvrl2l: listed by CellChatDB, ConnectomeDB2025; NECTIN signalling; cell-cell contact; KEGG: mmu04514; PVR signalling; TIGIT signalling; inferred from the human pair; PMID 1313846, 24987108, 19011627, 19815499
2. cd226: listed by CellChatDB; NECTIN signalling; cell-cell contact; KEGG: mmu04514; PVR signalling
3. sc:d189: listed by CellChatDB; NECTIN signalling; cell-cell contact; KEGG: mmu04514; PVR signalling; TIGIT signalling; PMID 1313846, 24987108
4. si:ch211-141e20.2: listed by CellChatDB; NECTIN signalling; cell-cell contact; KEGG: mmu04514; PVR signalling; TIGIT signalling; PMID 24987108
5. si:ch211-214p13.3: listed by CellChatDB; NECTIN signalling; cell-cell contact; KEGG: mmu04514; PVR signalling; TIGIT signalling; PMID 24987108
6. si:ch211-222f23.6: listed by CellChatDB; NECTIN signalling; cell-cell contact; KEGG: mmu04514; PVR signalling; TIGIT signalling; PMID 24987108
7. si:ch73-22o12.1: listed by CellChatDB; NECTIN signalling; cell-cell contact; KEGG: mmu04514; PVR signalling; TIGIT signalling; PMID 1313846, 24987108
8. [this ligand]: listed by CellChatDB; NECTIN signalling; cell-cell contact; KEGG: mmu04514; PVR signalling; TIGIT signalling; PMID 1313846, 24987108
9. zgc:172122: listed by CellChatDB; NECTIN signalling; cell-cell contact; KEGG: mmu04514; PVR signalling; TIGIT signalling; PMID 1313846, 24987108

Ligand: zgc:113337